Pathway: RNA polymerase - Skermanella cutis
KEGG pathway skt03020
Organism: Skermanella cutis (Prokaryotes > Bacteria > Alphaproteobacteria > Skermanella)
Genes are placed on KEGG's reference pathway by orthology. The organism may not use every step.
Class: Genetic Information Processing > Transcription

## Genes
* rpoB (IGS68_07635): DNA-directed RNA polymerase subunit beta [K03043; EC 2.7.7.6]
* rpoC (IGS68_07640): DNA-directed RNA polymerase subunit beta' [K03046; EC 2.7.7.6]
* IGS68_19985: DNA-directed RNA polymerase subunit alpha [K03040; EC 2.7.7.6]
* IGS68_14575: DNA-directed RNA polymerase subunit omega [K03060; EC 2.7.7.6]
* IGS68_35105: hypothetical protein [K03051; EC 2.7.7.6]
